One subsystem of Path2Models BMID000000142770, a genome-scale metabolic model of Francisella cf. novicida (strain Fx1): 3 reactions and 3 genes.
The model assigns no subsystems; reactions are grouped by the KEGG pathway of their KEGG reaction, so a group may be only a fragment of its pathway. Arrows are two-way because the pipeline did not curate directions.

- H(+) + NADH(2-) + acetoacetyl-CoA(4-) <-> (S)-3-hydroxybutanoyl-CoA(4-) + NAD(+) in the intracellular. (S)-3-Hydroxybutanoyl-CoA:NAD+ oxidoreductase (EC 1.1.1.157, 1.1.1.211, 1.1.1.35), encoded by FNFX1_1475. KEGG R01975.
- 2 H(+) + 2-oxoadipate(2-) + Enzyme N6-(lipoyl)lysine <-> CO(2) + [Dihydrolipoyllysine-residue succinyltransferase] S-glutaryldihydrolipoyllysine in the intracellular. 2-Oxoadipate:lipoamde 2-oxidoreductase(decarboxylating and acceptor-succinylating) (EC 1.2.4.2), encoded by FNFX1_1675. KEGG R01940.
- dihydrolipoylprotein + glutaryl-CoA(5-) <-> CoA + [Dihydrolipoyllysine-residue succinyltransferase] S-glutaryldihydrolipoyllysine in the intracellular. Glutaryl-CoA:dihydrolipoamide S-succinyltransferase (EC 2.3.1.61), encoded by FNFX1_1674. KEGG R02571.

Genes: FNFX1_1475, FNFX1_1675, FNFX1_1674

Subsystem: Lysine degradation